L-homocysteine biosynthesis in Desulfolutivibrio sulfodismutans

Class: Amino-acid biosynthesis. Proteins placed by automatic annotation (unreviewed entries).

Sub-pathway: L-homocysteine from S-adenosyl-L-homocysteine
Step 1 of 1: adenosylhomocysteinase (EC 3.13.2.1). Genes: ahcY (G3N56_07560, A0A7K3NK69)
  S-adenosyl-L-homocysteine + H2O = L-homocysteine + adenosine [RHEA:21708]
